Organism: Seonamhaeicola maritimus. Proteins placed by automatic annotation (unreviewed entries).

Member: tRNA (guanine(46)-N(7))-methyltransferase (EC 2.1.1.33). Genes: trmB (FUA22_09515, A0A5C7GGL3)
  guanosine(46) in tRNA + S-adenosyl-L-methionine = N(7)-methylguanosine(46) in tRNA + S-adenosyl-L-homocysteine [RHEA:42708]

Pathway: N(7)-methylguanine-tRNA biosynthesis (trna modification) in Seonamhaeicola maritimus.
